Peptidoglycan biosynthesis in Paenibacillus antarcticus

Class: Cell wall biogenesis. Proteins placed by automatic annotation (unreviewed entries).

Member: D-alanine--D-alanine ligase (EC 6.3.2.4). Genes: ddl (PBAT_20105, A0A168KXR5), ddl (PBAT_17710, A0A168LQ11)
  2 D-alanine + ATP = D-alanyl-D-alanine + ADP + phosphate + H(+) [RHEA:11224]
Member: UDP-N-acetylmuramate dehydrogenase (EC 1.3.1.98). Genes: murB (PBAT_19545, A0A162K405), murB (PBAT_04675, A0A168J5X5)
  UDP-N-acetyl-alpha-D-muramate + NADP(+) = UDP-N-acetyl-3-O-(1-carboxyvinyl)-alpha-D-glucosamine + NADPH + H(+) [RHEA:12248]
Member: glutamate racemase (EC 5.1.1.3). Genes: murI (PBAT_17280, A0A168LQ60)
  L-glutamate = D-glutamate [RHEA:12813]
Member: UDP-N-acetylmuramoyl-L-alanine--D-glutamate ligase (EC 6.3.2.9). Genes: murD (PBAT_19535, A0A168KZT1)
  UDP-N-acetyl-alpha-D-muramoyl-L-alanine + D-glutamate + ATP = UDP-N-acetyl-alpha-D-muramoyl-L-alanyl-D-glutamate + ADP + phosphate + H(+) [RHEA:16429]
Member: UDP-N-acetylglucosamine 1-carboxyvinyltransferase (EC 2.5.1.7). Genes: murA (PBAT_19550, A0A168KZU8), murA (PBAT_05595, A0A168QDX1), murA (PBAT_04455, A0A168QGA1)
  phosphoenolpyruvate + UDP-N-acetyl-alpha-D-glucosamine = UDP-N-acetyl-3-O-(1-carboxyvinyl)-alpha-D-glucosamine + phosphate [RHEA:18681]
Member: UDP-N-acetylmuramate--L-alanine ligase (EC 6.3.2.8). Genes: murC (PBAT_00115, A0A168QQX2)
  UDP-N-acetyl-alpha-D-muramate + L-alanine + ATP = UDP-N-acetyl-alpha-D-muramoyl-L-alanine + ADP + phosphate + H(+) [RHEA:23372]
Member: UDP-N-acetylmuramoyl-L-alanyl-D-glutamate--2,6-diaminopimelate ligase (EC 6.3.2.13). Genes: murE (PBAT_19520, A0A168KZP7)
  UDP-N-acetyl-alpha-D-muramoyl-L-alanyl-D-glutamate + meso-2,6-diaminopimelate + ATP = UDP-N-acetyl-alpha-D-muramoyl-L-alanyl-gamma-D-glutamyl-meso-2,6-diaminopimelate + ADP + phosphate + H(+) [RHEA:23676]
Member: UDP-N-acetylmuramoyl-tripeptide--D-alanyl-D-alanine ligase (EC 6.3.2.10). Genes: murF (PBAT_19525, A0A168KZR4)
  D-alanyl-D-alanine + UDP-N-acetyl-alpha-D-muramoyl-L-alanyl-gamma-D-glutamyl-meso-2,6-diaminopimelate + ATP = UDP-N-acetyl-alpha-D-muramoyl-L-alanyl-gamma-D-glutamyl-meso-2,6-diaminopimeloyl-D-alanyl-D-alanine + ADP + phosphate + H(+) [RHEA:28374]
Member: phospho-N-acetylmuramoyl-pentapeptide-transferase (EC 2.7.8.13). Genes: mraY (PBAT_19530, A0A162MDP3)
  UDP-N-acetyl-alpha-D-muramoyl-L-alanyl-gamma-D-glutamyl-meso-2,6-diaminopimeloyl-D-alanyl-D-alanine + di-trans,octa-cis-undecaprenyl phosphate = di-trans,octa-cis-undecaprenyl diphospho-N-acetyl-alpha-D-muramoyl-L-alanyl-D-glutamyl-meso-2,6-diaminopimeloyl-D-alanyl-D-alanine + UMP [RHEA:28386]
Member: undecaprenyldiphospho-muramoylpentapeptide beta-N-acetylglucosaminyltransferase (EC 2.4.1.227). Genes: murG (PBAT_11965, A0A168NBV0)
  di-trans,octa-cis-undecaprenyl diphospho-N-acetyl-alpha-D-muramoyl-L-alanyl-D-glutamyl-meso-2,6-diaminopimeloyl-D-alanyl-D-alanine + UDP-N-acetyl-alpha-D-glucosamine = di-trans,octa-cis-undecaprenyl diphospho-[N-acetyl-alpha-D-glucosaminyl-(1->4)]-N-acetyl-alpha-D-muramoyl-L-alanyl-D-glutamyl-meso-2,6-diaminopimeloyl-D-alanyl-D-alanine + UDP + H(+) [RHEA:31227]
Other members. Genes: murE (PBAT_21335, A0A162K5P2), PBAT_17515 (A0A162K6D3), PBAT_12295 (A0A162KFC1), PBAT_09985 (A0A168P3I7), PBAT_07940 (A0A168PYM7), PBAT_04630 (A0A168QHF3)
